Two-component system - Mycoplasma cottewii
KEGG pathway mcot02020
Organism: Mycoplasma cottewii (Prokaryotes > Bacteria > Mycoplasmatota > Mycoplasma)
The steps and any description are KEGG's general ones. This genome's genes are matched to them by orthology.
Class: Environmental Information Processing > Signal transduction

[Genes]
* ptsS (NX779_03155): phosphate ABC transporter substrate-binding protein [K02040]
* dnaA (NX779_00005): chromosomal replication initiator protein DnaA [K02313]
